Galactose metabolism in Caldichromatium japonicum

Class: Carbohydrate metabolism. Proteins placed by automatic annotation (unreviewed entries).

Member: UDP-glucose 4-epimerase (EC 5.1.3.2). Genes: galE (GWK36_00615, A0A6G7VA65), galE (GWK36_09610, A0A6G7VE52)
  UDP-alpha-D-glucose = UDP-alpha-D-galactose [RHEA:22168]
